cuticular wax biosynthesis

Organism: Zea mays Tzi8
Source: MaizeGDB_E2P2_Tzi8 E2P2 pathway table (computationally predicted pathway/genome database)

Reaction steps:
1. a very-long-chain fatty acyl-CoA + NADPH + H+ => a very-long-chain fatty aldehyde + coenzyme A + NADP+ (EC 1.2.1; RXN-1021)
   no enzyme is linked to this step in the database
2. a very-long-chain fatty aldehyde => an alkane + carbon monoxide (EC 4.1.99.5; RXN-1025)
   no enzyme is linked to this step in the database
3. an alkane => a secondary alcohol (RXN-1022)
   no enzyme is linked to this step in the database
4. a secondary alcohol + an oxidized electron carrier => a ketone + a reduced two electron carrier (EC 1.1.99; RXN-1023)
   no enzyme is linked to this step in the database
5. a very-long-chain fatty acyl-CoA + 2 NADPH + 2 H+ => a very-long-chain fatty alcohol + 2 NADP+ + coenzyme A (EC 1.2.1; RXNQT-4192)
   no enzyme is linked to this step in the database
6. a very-long-chain fatty alcohol + a long-chain fatty acyl-CoA => a wax ester + coenzyme A (EC 2.3.1.75; RXNQT-4193)
   enzyme: long-chain-alcohol O-fatty-acyltransferase, encoded by Zm00042ab081510, Zm00042ab088380, Zm00042ab161860, Zm00042ab163410, Zm00042ab308640, Zm00042ab422240, Zm00042ab445860

Genes (7): Zm00042ab081510, Zm00042ab088380, Zm00042ab161860, Zm00042ab163410, Zm00042ab308640, Zm00042ab422240, Zm00042ab445860

Identifier: PWY-282
Pathway class: Epidermal Structures; Fatty Acid and Lipid Biosynthesis
Linked pathways: a very-long-chain fatty acyl-CoA -> very long chain fatty acid biosynthesis I
Evidence in the reference record: experimental
References: PMID 10330468, 16980563, 18621978, 17905869

Summary (from the reference record of this pathway):
Above-ground epidermal surfaces of vascular plants are covered by a lipophilic layer known as the cuticle. Plant cuticles are composed of cutin (cutin biosynthesis) and cuticular wax. The major components of cuticular wax are very long chain fatty acids (chain length is greater than 18 carbon) and very long chain fatty acid derived aldehydes, alkanes, secondary alcohols, ketones, primary alcohols, and wax esters. The composition of cuticular wax varies among species and even within species in different tissues and at different developmental stages.
